A KEGG organism pathway
Organism: Pseudoduganella lutea (Prokaryotes > Bacteria > Betaproteobacteria > Pseudoduganella)
Genes are placed on KEGG's reference pathway by orthology. The organism may not use every step.
Only part of this genome's gene assignments is listed here.

## Reactions
  UDP-N-acetyl-alpha-D-glucosamine => UDP-3-O-(3-hydroxytetradecanoyl)-N-acetylglucosamine. (3R)-3-Hydroxytetradecanoyl-[acyl-carrier protein] + UDP-N-acetyl-alpha-D-glucosamine <=> Acyl-carrier protein + UDP-3-O-(3-hydroxytetradecanoyl)-N-acetylglucosamine (R04567, EC 2.3.1.129). Catalysed by UDP-N-acetylglucosamine acyltransferase: EWM63_24435.
  UDP-3-O-(3-hydroxytetradecanoyl)-D-glucosamine => UDP-2,3-bis(3-hydroxytetradecanoyl)glucosamine. UDP-3-O-(3-hydroxytetradecanoyl)-D-glucosamine + (3R)-3-Hydroxytetradecanoyl-[acyl-carrier protein] <=> UDP-2,3-bis(3-hydroxytetradecanoyl)glucosamine + Acyl-carrier protein (R04550, EC 2.3.1.191). Catalysed by UDP-3-O-[3-hydroxymyristoyl] glucosamine N-acyltransferase: lpxD (EWM63_24425).
  UDP-2,3-bis(3-hydroxytetradecanoyl)glucosamine => Lipid X. UDP-2,3-bis(3-hydroxytetradecanoyl)glucosamine + H2O <=> UMP + Lipid X (R04549, EC 3.6.1.54). Catalysed by UDP-2,3-diacylglucosamine hydrolase: EWM63_02290.
  KDO2-lipid IVA => Lauroyl-KDO2-lipid IV(A). Dodecanoyl-[acyl-carrier protein] + KDO2-lipid IVA <=> Lauroyl-KDO2-lipid IV(A) + Acyl-carrier protein (R05146, EC 2.3.1.241). Catalysed by Kdo2-lipid IVA lauroyltransferase/acyltransferase: EWM63_11415.
  1-Dephospho-KDO2-lipid A => 1-PEtN-KDO2-lipid A. Phosphatidylethanolamine + 1-Dephospho-KDO2-lipid A <=> Diacylglycerol + 1-PEtN-KDO2-lipid A (R12202, EC 2.7.8.43). Catalysed by lipid A ethanolaminephosphotransferase: EWM63_09175.
  KDO2-lipid A => KDO2-lipid A 1-(2-aminoethyl diphosphate). Phosphatidylethanolamine + KDO2-lipid A <=> Diacylglycerol + KDO2-lipid A 1-(2-aminoethyl diphosphate) (R11555, EC 2.7.8.43). Catalysed by lipid A ethanolaminephosphotransferase: EWM63_09175.
  KDO2-lipid A 1-(2-aminoethyl diphosphate) => KDO2-lipid A 1,4'-bis(2-aminoethyl diphosphate). Phosphatidylethanolamine + KDO2-lipid A 1-(2-aminoethyl diphosphate) <=> Diacylglycerol + KDO2-lipid A 1,4'-bis(2-aminoethyl diphosphate) (R11557, EC 2.7.8.43). Catalysed by lipid A ethanolaminephosphotransferase: EWM63_09175.
  KDO2-lipid A => (S)-2-Hydroxymyristate-modified lipid A. KDO2-lipid A + 2-Oxoglutarate + Oxygen <=> (S)-2-Hydroxymyristate-modified lipid A + Succinate + CO2 (R12210, EC 1.14.11.-). Catalysed by beta-hydroxylase: lpxO (EWM63_17675).
  Octadecanoyl-[acyl-carrier protein] + H. pylori KDO2-lipid IVA <=> Stearoyl-KDO2-lipid IVA + Acyl-carrier protein (R12193, EC 2.3.1.-). Catalysed by Kdo2-lipid IVA lauroyltransferase/acyltransferase: EWM63_11415.

## Other genes on the map
  waaF (EWM63_17865): lipopolysaccharide heptosyltransferase II [K02843; EC 2.4.99.24]

This pathway is Lipopolysaccharide biosynthesis - Pseudoduganella lutea.
KEGG pathway plue00540
Class: Metabolism > Glycan biosynthesis and metabolism

Lipopolysaccharide (LPS) is the major component of the outer membrane of Gram-negative bacteria consisting of three domains: a hydrophobic anchor called lipid A, a non-repeating core oligosaccharide (OS) and a repetitive glycan polymer called O-antigen or O-polysaccharide (O-PS). The enzymes for the biosynthesis of lipid A are well conserved among Gram-negative bacterial species. The core OS connecting lipid A with O-antigen is divided into inner and outer parts. Five core types, K-12 and R1-R4, are identified in Escherichia coli, with the common inner part composed of Kdo (ketodeoxyoctulosonic acid) and Hep (heptose) residues and the outer part made of various sugar residues. O-antigen is the most variable part used for serotyping of pathogenic Escherichia coli, where about 170 types are known. All three domains are involved in toxicity, pathogenicity, antimicrobial resistance and other activities.
